Purine metabolism in Demetria terragena DSM 11295
Subsystem of EMBL GEMs Demetria terragena DSM 11295, a genome-scale metabolic model of Demetria terragena DSM 11295. It holds 3 reactions and 3 genes.
The model file names no subsystems; reactions are grouped by the subsystem or pathway that their identifiers have in BiGG, VMH, KEGG or MetaCyc, so a group may be only a fragment of its pathway.

reaction | equation | compartment | EC | gene rule | PMID
ALLTNt2r: Allantoin transport in via proton symport | Allantoin [extracellular space] + H+ [extracellular space] <-> Allantoin [cytosol] + H+ [cytosol] | several | - | WP_018155750.1 | -
GNNUC: Gnnuc | Guanosine + H2O -> Guanine + D-Ribose | cytosol | 3.2.2.8 | WP_018155035.1 | -
NDPK9: Nucleoside diphosphate kinase  ATPIDP | ATP + IDP -> ADP + ITP | cytosol | 2.7.4.6 | WP_018156422.1 | -

Genes: WP_018155750.1, WP_018155035.1, WP_018156422.1